Peptidoglycan biosynthesis in Amycolatopsis saalfeldensis

Class: Cell wall biogenesis. Proteins placed by automatic annotation (unreviewed entries).

Member: D-alanine--D-alanine ligase (EC 6.3.2.4). Genes: ddl (SAMN04489732_10496, A0A1H8VJH9), ddl (SAMN04489732_111179, A0A1H8Y5W5), ddl (SAMN04489732_11619, A0A1H8YH21), ddl (SAMN04489732_11857, A0A1H8YIT3)
  2 D-alanine + ATP = D-alanyl-D-alanine + ADP + phosphate + H(+) [RHEA:11224]
Member: UDP-N-acetylmuramate dehydrogenase (EC 1.3.1.98). Genes: murB (SAMN04489732_108109, A0A1H8XN40)
  UDP-N-acetyl-alpha-D-muramate + NADP(+) = UDP-N-acetyl-3-O-(1-carboxyvinyl)-alpha-D-glucosamine + NADPH + H(+) [RHEA:12248]
Member: glutamate racemase (EC 5.1.1.3). Genes: murI (SAMN04489732_101323, A0A1H8QEY6)
  L-glutamate = D-glutamate [RHEA:12813]
Member: UDP-N-acetylmuramoyl-L-alanine--D-glutamate ligase (EC 6.3.2.9). Genes: murD (SAMN04489732_104228, A0A1H8VQN4)
  UDP-N-acetyl-alpha-D-muramoyl-L-alanine + D-glutamate + ATP = UDP-N-acetyl-alpha-D-muramoyl-L-alanyl-D-glutamate + ADP + phosphate + H(+) [RHEA:16429]
Member: UDP-N-acetylglucosamine 1-carboxyvinyltransferase (EC 2.5.1.7). Genes: murA (SAMN04489732_101372, A0A1H8QII4)
  phosphoenolpyruvate + UDP-N-acetyl-alpha-D-glucosamine = UDP-N-acetyl-3-O-(1-carboxyvinyl)-alpha-D-glucosamine + phosphate [RHEA:18681]
Member: UDP-N-acetylmuramate--L-alanine ligase (EC 6.3.2.8). Genes: murC (SAMN04489732_104231, A0A1H8VQU0)
  UDP-N-acetyl-alpha-D-muramate + L-alanine + ATP = UDP-N-acetyl-alpha-D-muramoyl-L-alanine + ADP + phosphate + H(+) [RHEA:23372]
Member: UDP-N-acetylmuramoyl-L-alanyl-D-glutamate--2,6-diaminopimelate ligase (EC 6.3.2.13). Genes: murE (SAMN04489732_104225, A0A1H8VQS5)
  UDP-N-acetyl-alpha-D-muramoyl-L-alanyl-D-glutamate + meso-2,6-diaminopimelate + ATP = UDP-N-acetyl-alpha-D-muramoyl-L-alanyl-gamma-D-glutamyl-meso-2,6-diaminopimelate + ADP + phosphate + H(+) [RHEA:23676]
Member: UDP-N-acetylmuramoyl-tripeptide--D-alanyl-D-alanine ligase (EC 6.3.2.10). Genes: murF (SAMN04489732_104226, A0A1H8VQY5)
  D-alanyl-D-alanine + UDP-N-acetyl-alpha-D-muramoyl-L-alanyl-gamma-D-glutamyl-meso-2,6-diaminopimelate + ATP = UDP-N-acetyl-alpha-D-muramoyl-L-alanyl-gamma-D-glutamyl-meso-2,6-diaminopimeloyl-D-alanyl-D-alanine + ADP + phosphate + H(+) [RHEA:28374]
Member: phospho-N-acetylmuramoyl-pentapeptide-transferase (EC 2.7.8.13). Genes: mraY (SAMN04489732_104227, A0A1H8VR71)
  UDP-N-acetyl-alpha-D-muramoyl-L-alanyl-gamma-D-glutamyl-meso-2,6-diaminopimeloyl-D-alanyl-D-alanine + di-trans,octa-cis-undecaprenyl phosphate = di-trans,octa-cis-undecaprenyl diphospho-N-acetyl-alpha-D-muramoyl-L-alanyl-D-glutamyl-meso-2,6-diaminopimeloyl-D-alanyl-D-alanine + UMP [RHEA:28386]
Member: undecaprenyldiphospho-muramoylpentapeptide beta-N-acetylglucosaminyltransferase (EC 2.4.1.227). Genes: murG (SAMN04489732_104230, A0A1H8VQT4)
  di-trans,octa-cis-undecaprenyl diphospho-N-acetyl-alpha-D-muramoyl-L-alanyl-D-glutamyl-meso-2,6-diaminopimeloyl-D-alanyl-D-alanine + UDP-N-acetyl-alpha-D-glucosamine = di-trans,octa-cis-undecaprenyl diphospho-[N-acetyl-alpha-D-glucosaminyl-(1->4)]-N-acetyl-alpha-D-muramoyl-L-alanyl-D-glutamyl-meso-2,6-diaminopimeloyl-D-alanyl-D-alanine + UDP + H(+) [RHEA:31227]
Member: lipid II isoglutaminyl synthase (glutamine-hydrolyzing) (EC 6.3.5.13); glutaminase (EC 3.5.1.2). Genes: gatD (SAMN04489732_10239, A0A1H8SCY8), gatD (SAMN04489732_105117, A0A1H8WEQ2)
  beta-D-GlcNAc-(1->4)-Mur2Ac(oyl-L-Ala-gamma-D-Glu-L-Lys-D-Ala-D-Ala)-di-trans,octa-cis-undecaprenyl diphosphate + L-glutamine + ATP + H2O = beta-D-GlcNAc-(1->4)-Mur2Ac(oyl-L-Ala-D-isoglutaminyl-L-Lys-D-Ala-D-Ala)-di-trans,octa-cis-undecaprenyl diphosphate + L-glutamate + ADP + phosphate + H(+) [RHEA:57928]
  L-glutamine + H2O = L-glutamate + NH4(+) [RHEA:15889]
Member: lipid II isoglutaminyl synthase (glutamine-hydrolyzing) (EC 6.3.5.13). Genes: murT (SAMN04489732_105116, A0A1H8WE92)
  beta-D-GlcNAc-(1->4)-Mur2Ac(oyl-L-Ala-gamma-D-Glu-L-Lys-D-Ala-D-Ala)-di-trans,octa-cis-undecaprenyl diphosphate + L-glutamine + ATP + H2O = beta-D-GlcNAc-(1->4)-Mur2Ac(oyl-L-Ala-D-isoglutaminyl-L-Lys-D-Ala-D-Ala)-di-trans,octa-cis-undecaprenyl diphosphate + L-glutamate + ADP + phosphate + H(+) [RHEA:57928]
  beta-D-GlcNAc-(1->4)-Mur2Ac(oyl-L-Ala-gamma-D-O-P-Glu-L-Lys-D-Ala-D-Ala)-di-trans,octa-cis-undecaprenyl diphosphate + NH4(+) = beta-D-GlcNAc-(1->4)-Mur2Ac(oyl-L-Ala-D-isoglutaminyl-L-Lys-D-Ala-D-Ala)-di-trans,octa-cis-undecaprenyl diphosphate + phosphate + H(+) [RHEA:57932]
  beta-D-GlcNAc-(1->4)-Mur2Ac(oyl-L-Ala-gamma-D-Glu-L-Lys-D-Ala-D-Ala)-di-trans,octa-cis-undecaprenyl diphosphate + ATP = beta-D-GlcNAc-(1->4)-Mur2Ac(oyl-L-Ala-gamma-D-O-P-Glu-L-Lys-D-Ala-D-Ala)-di-trans,octa-cis-undecaprenyl diphosphate + ADP [RHEA:59488]
Other members. Genes: SAMN04489732_102570 (A0A1H8TDL3), SAMN04489732_10826 (A0A1H8XLC7), SAMN04489732_108110 (A0A1H8XM99), SAMN04489732_11544 (A0A1H8YF43), SAMN04489732_123114 (A0A1H8YLD9), SAMN04489732_123116 (A0A1H8YLG3), SAMN04489732_1512 (A0A1H8YQN8), SAMN04489732_1574 (A0A1H8YR53)
